# RNA biosynthesis > RNA polymerase II-dependent transcription > transcription co-activation > MEDIATOR complex > head module > component MED22

Organism: Trifolium pratense
Source: MapMan bin assignment (PLAZA 5.0)

Genes assigned to this bin (2):
- TPR.G3600
- TPR.G39484

Identifier: 15.3.4.4.1.8
Parent bin: RNA biosynthesis > RNA polymerase II-dependent transcription > transcription co-activation > MEDIATOR complex > head module
